Pathway: beta-Lactam resistance - Chlamydia suis
KEGG pathway csui01501
Organism: Chlamydia suis (Prokaryotes > Bacteria > Chlamydiota > Chlamydia)
Derived from the reference map by orthology, which does not show that the pathway is active here.
Class: Human Diseases > Drug resistance: antimicrobial

[Interactions and regulation (reference wiring, genes placed by orthology)]
  beta-Lactam antibiotics inhibits ftsI.
  beta-Lactam antibiotics indirectly activates oppA3 group (oppA3, oppB, oppC, oppF, oppD).

[Genes]
  oppA3 (Chls_509): ABC transporter, substrate-binding protein, cluster 5, nickel/peptides/opines [K15580]
  oppB (Chls_510): permease protein OppB [K15581]
  oppC (Chls_511): permease protein OppC [K15582]
  oppF (Chls_513): ATP-binding protein [K15583]
  oppD (Chls_512): ABC transporter, substrate-binding protein, cluster 5, nickel/peptides [K10823]
  ftsI (Chls_586): Peptidoglycan synthetase [K03587; EC 3.4.16.4]
